Glycerophospholipid metabolism in Parageobacillus thermantarcticus

Class: Membrane lipid metabolism. Proteins placed by automatic annotation (unreviewed entries).

Member: glycerol-3-phosphate dehydrogenase [NAD(P)(+)] (EC 1.1.1.94); glycerol-3-phosphate dehydrogenase (NAD(+)) (EC 1.1.1.8). Genes: gpsA (SAMN05192569_101177, A0A1I0T3D7)
  sn-glycerol 3-phosphate + NAD(+) = dihydroxyacetone phosphate + NADH + H(+) [RHEA:11092]
  sn-glycerol 3-phosphate + NADP(+) = dihydroxyacetone phosphate + NADPH + H(+) [RHEA:11096]
Member: heptaprenylglyceryl phosphate synthase (EC 2.5.1.n9). Genes: pcrB (SAMN05192569_101022, A0A1I0T3X1)
  sn-glycerol 1-phosphate + all-trans-heptaprenyl diphosphate = 3-heptaprenyl-sn-glycero-1-phosphate + diphosphate [RHEA:33495]
